Protein modification > glycosylation > N-linked glycosylation
Saccharum spontaneum, MapMan bin assignment (PLAZA 5.0)

Identifier: 18.1.1
Parent bin: Protein modification > glycosylation
Child terms with annotated genes: Protein modification > glycosylation > N-linked glycosylation > dolichol-phosphate biosynthesis (17); Protein modification > glycosylation > N-linked glycosylation > DPMS dolichol-phosphate-mannose synthase complex (10); Protein modification > glycosylation > N-linked glycosylation > dolichol-phosphate-glucose synthase (ALG5) (4); Protein modification > glycosylation > N-linked glycosylation > dolichol-phosphate-linked oligosaccharide precursor assembly (52); Protein modification > glycosylation > N-linked glycosylation > oligosaccharyl transferase (OST) complex (22); Protein modification > glycosylation > N-linked glycosylation > complex N-glycan maturation (40); Protein modification > glycosylation > N-linked glycosylation > paucimannosidic N-glycan formation (16)

Protein modification > glycosylation > N-linked glycosylation > dolichol-phosphate biosynthesis (17):
Sspon.05G0004910-3D, Sspon.02G0039900-3D, Sspon.05G0004910-2B, Sspon.02G0039900-1B, Sspon.05G0004910-1A, Sspon.01G0056050-1C, Sspon.02G0019560-1A, Sspon.04G0018490-4D, Sspon.04G0018490-1A, Sspon.04G0018490-3C, Sspon.01G0056050-2D, Sspon.01G0035610-2D, Sspon.03G0039800-1C, Sspon.03G0039800-2D, Sspon.01G0035610-1B, Sspon.04G0018490-2B, Sspon.01G0060850-1D

Protein modification > glycosylation > N-linked glycosylation > DPMS dolichol-phosphate-mannose synthase complex (10):
Sspon.01G0029190-1A Sspon.01G0029190-1P Sspon.01G0031470-1A Sspon.05G0011750-1A Sspon.05G0011750-2C Sspon.05G0011750-3D Sspon.07G0002430-2B Sspon.07G0002430-3D Sspon.07G0006300-1A Sspon.07G0006300-2C

Protein modification > glycosylation > N-linked glycosylation > dolichol-phosphate-glucose synthase (ALG5) (4):
Sspon.01G0031340-1A, Sspon.01G0031340-1P, Sspon.01G0031340-2D, Sspon.01G0031350-2B

Protein modification > glycosylation > N-linked glycosylation > dolichol-phosphate-linked oligosaccharide precursor assembly (52):
- Sspon.01G0004430-1A
- Sspon.01G0004430-2C
- Sspon.01G0004430-3D
- Sspon.01G0008760-1A
- Sspon.01G0008760-3D
- Sspon.02G0001680-1A
- Sspon.02G0007540-1A
- Sspon.02G0007540-3C
- Sspon.02G0029890-1A
- Sspon.02G0029890-1P
- Sspon.02G0029890-2B
- Sspon.02G0029890-3C
- Sspon.02G0029900-1A
- Sspon.02G0029900-2C
- Sspon.02G0044440-1B
- Sspon.02G0044440-2C
- Sspon.02G0044440-3D
- Sspon.02G0046660-1C
- Sspon.02G0046660-2D
- Sspon.03G0018490-1A
- Sspon.03G0018490-2C
- Sspon.03G0023730-1A
- Sspon.03G0023730-2C
- Sspon.03G0023740-1A
- Sspon.03G0043870-2D
- Sspon.04G0012510-1A
- Sspon.04G0012510-2B
- Sspon.04G0012510-3C
- Sspon.05G0004380-1A
- Sspon.05G0004380-2B
- Sspon.05G0004380-3D
- Sspon.05G0006020-1A
- Sspon.05G0006020-1P
- Sspon.05G0006020-2B
- Sspon.05G0006020-3C
- Sspon.05G0006020-4D
- Sspon.05G0007580-1A
- Sspon.05G0007580-2B
- Sspon.05G0007580-3D
- Sspon.07G0001890-1A
- Sspon.07G0001890-1P
- Sspon.07G0001890-2B
- Sspon.07G0001890-3C
- Sspon.07G0001890-4D
- Sspon.07G0017530-1A
- Sspon.07G0017530-3C
- Sspon.07G0017530-4D
- Sspon.07G0019410-1A
- Sspon.07G0019410-1P
- Sspon.07G0019410-2C
- Sspon.07G0029380-1B
- Sspon.07G0029390-1B

Protein modification > glycosylation > N-linked glycosylation > oligosaccharyl transferase (OST) complex (22):
- Sspon.01G0001750-1A
- Sspon.01G0001750-2B
- Sspon.01G0001750-3D
- Sspon.01G0022020-1A
- Sspon.01G0022020-2B
- Sspon.02G0018050-1A
- Sspon.02G0018050-2C
- Sspon.02G0018050-3D
- Sspon.02G0046280-1C
- Sspon.02G0046280-1P
- Sspon.03G0000580-1A
- Sspon.03G0000580-2C
- Sspon.05G0000960-1A
- Sspon.05G0000960-1P
- Sspon.05G0000960-2B
- Sspon.05G0000960-3D
- Sspon.06G0013050-2C
- Sspon.06G0022730-1B
- Sspon.07G0022540-1B
- Sspon.07G0022540-2D
- Sspon.08G0009460-1A
- Sspon.08G0009460-2B

Protein modification > glycosylation > N-linked glycosylation > complex N-glycan maturation (40):
Sspon.07G0018810-2B, Sspon.04G0001450-3C, Sspon.07G0018810-1A, Sspon.06G0004870-1A, Sspon.08G0010820-1A, Sspon.03G0016620-3C, Sspon.04G0025080-2C, Sspon.04G0025080-1B, Sspon.03G0000440-2D, Sspon.04G0001450-2B, Sspon.05G0031370-1C, Sspon.04G0001450-4D, Sspon.08G0011140-3C, Sspon.06G0004870-2B, Sspon.08G0010820-3D, Sspon.07G0019310-3C, Sspon.02G0011790-3P, Sspon.06G0001490-3C, Sspon.06G0001490-1A, Sspon.01G0037380-1B, Sspon.03G0016620-1P, Sspon.08G0011140-1P, Sspon.07G0023340-1B, Sspon.03G0016620-4D, Sspon.01G0057160-1D,
Sspon.05G0031370-2D, Sspon.08G0011140-2B, Sspon.03G0016620-2B, Sspon.07G0019310-2B, Sspon.06G0001490-4D, Sspon.06G0004870-1P, Sspon.08G0010820-2B, Sspon.07G0019310-1A, Sspon.04G0001450-1A, Sspon.01G0037380-2C, Sspon.03G0016620-1A, Sspon.06G0001490-2B, Sspon.06G0004870-3C, Sspon.03G0045010-1D, Sspon.07G0019310-4D

Protein modification > glycosylation > N-linked glycosylation > paucimannosidic N-glycan formation (16):
Sspon.01G0007650-1A, Sspon.01G0007650-2B, Sspon.02G0034700-1B, Sspon.02G0034700-2C, Sspon.03G0001500-1A, Sspon.03G0028930-1B, Sspon.07G0007900-1A, Sspon.07G0007900-2B, Sspon.07G0007900-3C, Sspon.07G0015160-1T, Sspon.07G0015160-2B, Sspon.07G0015160-3C, Sspon.07G0015160-4D, Sspon.07G0031120-1C, Sspon.07G0031120-1P, Sspon.07G0031120-2D
